citrulline biosynthesis

Organism: Solanum tuberosum
Source: PotatoCyc_SGN Gramene table (computationally predicted pathway/genome database)
The source copy stores no step order; order and directions below are inferred from shared metabolites.

Reactions in order:
1. H2O + L-arginine => urea + L-ornithine (EC 3.5.3.1; ARGINASE-RXN)
   enzyme: ARGINASE, encoded by SGNU270638
2. L-ornithine + carbamoyl phosphate <=> H+ + L-citrulline + phosphate (EC 2.1.3.3; ORNCARBAMTRANSFER-RXN)
   enzyme: ORNITHINE CARBAMOYLTRANSFERASE, encoded by SGNU273860, SGNU297580, SGNU273861
3. L-proline + an oxidized electron carrier <=> (S)-1-pyrroline-5-carboxylate + a reduced two electron carrier + H+ (EC 1.5.99.8; RXN-821)
   enzyme: PROLINE DEHYDROGENASE, encoded by SGNU276105

Genes (5): SGNU270638, SGNU273860, SGNU297580, SGNU273861, SGNU276105

Identifier: CITRULBIO-PWY
Pathway class: L-citrulline Biosynthesis
Part of: superpathway of citrulline metabolism
Linked pathways: L-proline -> L-proline biosynthesis I (from L-glutamate); L-glutamine -> glutamine biosynthesis I
Evidence in the reference record: computational

Summary (from the reference record of this pathway):
General Information: L-citrulline is a non-standard amino acid that is not normally incorporated into proteins during protein synthesis. The name citrulline was coined in 1930 from Citrullus lanatus var lanatus, the Latin name of the watermelon, from which it was first isolated. Citrulline might be an import metabolite involved in the shuttling of nitrogen between the mitochondrion and chloroplast. The existence of an ornithine-citrulline shuttle has been speculated. This shuttle would allow the safe transport of the toxic metabolite ammonia in the form of amino acids. The ornithine-citrulline shuttle also provides a means for the transport of carbon dioxide from mitochondria to plastids [PMID 16143558]. L-ornithine is an important precursor in the biosynthesis of polyamines. Note on the pathway's relevance in Arabidopsis: To the best of our knowledge, the pathway presented here has not been confirmed although all the steps of which it is composed have enzymes associated to them (experimentally demonstrated or not). For this reason, we have kept this pathway in the database until further evidence proves or disprove its existence. In plants, the conversion of L-glutamate to L-glutamate-5-semialdehyde is catalyzed by a bifunctional enzyme, δ1-pyrroline-5-carboxylate synthetase, that has both γ-glutamyl kinase and γ-glutamyl phosphate reductase activities [PMID 9223347].
